MapMan bin: Protein biosynthesis > organelle machinery > plastidial ribosome > small ribosomal subunit proteome > component psRPS6
Species: Avicennia marina
Database: MapMan bin assignment (PLAZA 5.0)
Identifier: 17.7.2.2.6
Parent bin: Protein biosynthesis > organelle machinery > plastidial ribosome > small ribosomal subunit proteome

Genes assigned to this bin (1):
- MSTRG.14949
